# Protein modification > phosphorylation > AGC protein kinase superfamily > protein kinase (AGC-VIII)

Organism: Actinidia chinensis
Source: MapMan bin assignment (PLAZA 5.0)

Genes assigned to this bin (24):
Actinidia03630, Actinidia04993, Actinidia05446, Actinidia05991, Actinidia06884, Actinidia07094, Actinidia08424, Actinidia11911, Actinidia12330, Actinidia12645, Actinidia16306, Actinidia20596, Actinidia22007, Actinidia23783, Actinidia26117, Actinidia28958, Actinidia30385, Actinidia32502, Actinidia33670, Actinidia34555, Actinidia35410, Actinidia37142, Actinidia38743, Actinidia40450

Identifier: 18.4.6.5
Parent bin: Protein modification > phosphorylation > AGC protein kinase superfamily
